NAD biosynthesis in Singulisphaera acidiphila DSM 18658

Genome GCF_000242455.2 (Planctomycetota); 7 of 9 orthologous groups present.

- NadB, Aspartate oxidase (COG0029; EC 1.4.3.16): SINAC_RS31985 (WP_015249687.1, 555 aa)
- NadA, Quinolinate synthase (COG0379; EC 2.5.1.72): SINAC_RS13795 (WP_015246255.1, 317 aa)
- NadC, Nicotinate-nucleotide pyrophosphorylase (COG0157; EC 2.4.2.19): SINAC_RS33250 (WP_015249927.1, 298 aa)
- PncB, Nicotinate phosphoribosyltransferase (COG1488; EC 6.3.4.21): SINAC_RS08405 (WP_015245257.1, 451 aa)
- NadD, Nicotinate mononucleotide adenylyltransferase (COG1057; EC 2.7.7.18): SINAC_RS35685 (WP_015250400.1, 203 aa)
- NadE, NAD+ synthase (COG0171; EC 6.3.1.5): SINAC_RS22825 (WP_015247949.1, 666 aa)
- PncC, Nicotinamide mononucleotide deamidase (COG1546; EC 3.5.1.42): SINAC_RS07605 (WP_015245101.1, 419 aa)
Not found in this genome: NadR (COG1056), NadR3 (COG3172)
